A KEGG organism pathway
Organism: Candidatus Annandia pinicola (Prokaryotes > Bacteria > Enterobacteria > Annandia)
Derived from the reference map by orthology, which does not show that the pathway is active here.
Only part of this genome's gene assignments is listed here.

[Reactions]
* LL-2,6-Diaminoheptanedioate <=> meso-2,6-Diaminoheptanedioate (R02735, EC 5.1.1.7). Catalysed by diaminopimelate epimerase: dapF (GFK87_00260).
* meso-2,6-Diaminoheptanedioate => L-Lysine. meso-2,6-Diaminoheptanedioate <=> L-Lysine + CO2 (R00451, EC 4.1.1.20). Catalysed by diaminopimelate decarboxylase: lysA (GFK87_00008).

Name of this pathway: D-Amino acid metabolism - Candidatus Annandia pinicola
KEGG pathway apin00470
Class: Metabolism > Metabolism of other amino acids
